AGORA2 Citrobacter amalonaticus YG6: Inositol phosphate metabolism
Organism: Citrobacter amalonaticus YG6
4 reactions and 2 genes.

1. Myo-Inositol 1-Phosphatase, EC 3.1.3.25
   H2O + 1D-myo-inositol 1-phosphate(2-) -> myo-inositol + phosphate  (cytosol)
   Genes: Citrobacter_amalonaticus_YG6__.RAST.CDS.3948
   Rhea 27673; KEGG R01185; MetaNetX MNXR101570

2. inositol 2 dehydrogenase, EC 1.1.1.18
   myo-inositol + NAD+ -> 2-Inosose + H+ + NADH  (cytosol)
   Genes: Citrobacter_amalonaticus_YG6__.RAST.CDS.4356
   MetaNetX MNXR3109

3. Myo-Inositol 3-Phosphatase, EC 3.1.3.25
   H2O + 1D-myo-inositol 3-phosphate(2-) -> myo-inositol + phosphate  (cytosol)
   Genes: Citrobacter_amalonaticus_YG6__.RAST.CDS.3948
   Rhea 30742; KEGG R01187; MetaNetX MNXR101574

4. Myo-Inositol 4-Phosphatase, EC 3.1.3.25
   H2O + 1D-myo-inositol 4-phosphate(2-) -> myo-inositol + phosphate  (cytosol)
   Genes: Citrobacter_amalonaticus_YG6__.RAST.CDS.3948
   Rhea 30738; KEGG R01186; MetaNetX MNXR101579

Genes: Citrobacter_amalonaticus_YG6__.RAST.CDS.4356, Citrobacter_amalonaticus_YG6__.RAST.CDS.3948